One subsystem of EMBL GEMs Legionella anisa FDAARGOS 200, a genome-scale metabolic model of Legionella anisa FDAARGOS 200: 48 reactions and 42 genes.
The model file names no subsystems; reactions are grouped by the subsystem or pathway that their identifiers have in BiGG, VMH, KEGG or MetaCyc, so a group may be only a fragment of its pathway.

1. Arabinose-5-phosphate isomerase, EC 5.3.1.13
   D-Ribulose 5-phosphate ⇌ D-Arabinose 5-phosphate  (cytosol)
   Genes: DLD14_RS13420 [WP_019235084_1]

2. N-acetylmuramate 6-phosphate hydrolase, EC 4.2.1.126
   N-acetylmuramate 6-phosphate + H2O → N-Acetyl-D-glucosamine 6-phosphate + D-Lactate  (cytosol)

3. N-acetylglucosamine-6-phosphate deacetylase, EC 3.5.1.25
   N-Acetyl-D-glucosamine 6-phosphate + H2O → Acetate + D-Glucosamine 6-phosphate  (cytosol)
   Genes: DLD14_RS06495 [WP_019234982_1]

4. Glucosamine-6-phosphate deaminase, EC 3.5.99.6
   D-Glucosamine 6-phosphate + H2O → D-Fructose 6-phosphate + Ammonium  (cytosol)
   Genes: nagB [WP_019234983_1]

5. Alcohol dehydrogenase (methanol), EC 1.1.1.244
   Methanol + NAD+ ⇌ Formaldehyde + H+ + NADH  (cytosol)

6. Alcohol dehydrogenase (glycerol), EC 1.1.1.72
   D-Glyceraldehyde + H+ + NADH ⇌ Glycerol + NAD+  (cytosol)
   Genes: DLD14_RS09175 [WP_019233223_1] or DLD14_RS14875 [WP_019234375_1]

7. Glycerol kinase, EC 2.7.1.30
   ATP + Glycerol → ADP + Glycerol 3-phosphate + H+  (cytosol)
   Genes: glpK [WP_019232181_1]

8. Glycerol-3-phosphate dehydrogenase (NADP), EC 1.1.1.94
   Glycerol 3-phosphate + NADP+ ⇌ Dihydroxyacetone phosphate + H+ + NADPH  (cytosol)
   Genes: DLD14_RS05330 [WP_019234756_1]

9. Alcohol dehydrogenase (butanol), EC 1.1.1, 1.1.1.-
   NAD+ + Butanol ⇌ Butanal + H+ + NADH  (cytosol)
   Genes: DLD14_RS09175 [WP_019233223_1]

10. Aldehyde dehydrogenase (butanal, NAD)
   Butanal + H2O + NAD+ → Butyrate (n-C4:0) + 2 H+ + NADH  (cytosol)
   Genes: DLD14_RS18140 [WP_019235227_1]

11. Allantoate amidohydrolase, EC 3.5.3.9
   Allantoate + 2 H+ + 2 H2O → CO2 + 2 Ammonium + (-)-Ureidoglycolate  (cytosol)

12. L-fucose isomerase, EC 5.3.1.3
   D Arabinose ⇌ D-Ribulose  (cytosol)
   Genes: mutS [WP_019233226_1]

13. 3,5-cyclic-nucleotide phosphodiesterase
   H2O + Cyclic diguanosine monophosphate → H+ + 5-Phosphoguanylyl(3->5)guanosine  (cytosol)
   Genes: DLD14_RS12590 [WP_019232000_1] or WP_019232891.1 or DLD14_RS09415 [WP_019233175_1] or DLD14_RS00700 [WP_019234474_1] or DLD14_RS06380 [WP_019234958_1] or DLD14_RS17925 [WP_019235185_1]

14. Cytidine hydrolase, EC 3.2.2.8
   Cytidine + H2O → Cytosine + D-Ribose  (cytosol)
   Genes: DLD14_RS06400 [WP_019234962_1]

15. Ribokinase, EC 2.7.1.15
   ATP + D-Ribose → ADP + H+ + Alpha-D-Ribose 5-phosphate  (cytosol)

16. Phosphopentomutase, EC 5.4.2, 5.4.2.2, 5.4.2.7
   Alpha-D-Ribose 1-phosphate ⇌ Alpha-D-Ribose 5-phosphate  (cytosol)
   Genes: DLD14_RS15485 [WP_019234250_1]

17. Beta-fructofuranosidase, EC 3.2.1.26
   H2O + Sucrose 6-phosphate → D-Fructose + D-Glucose 6-phosphate  (cytosol)

18. Hexokinase (D-fructose:ATP), EC 2.7.1.4
   ATP + D-Fructose → ADP + D-Fructose 6-phosphate + H+  (cytosol)

19. Phosphoglucomutase, EC 5.4.2.5
   D-Glucose 1-phosphate ⇌ D-Glucose 6-phosphate  (cytosol)
   Genes: DLD14_RS07045 [WP_019233852_1]

20. Glycerol-2-phosphate phosphatase, EC 3.1.3.19
   Glycerol 2-phosphate + H2O → Glycerol + Phosphate  (cytosol)
   Genes: DLD14_RS09850 [WP_019233089_1]

21. Galactokinase, EC 2.7.1.6
   ATP + D-Galactose ⇌ ADP + Alpha-D-Galactose 1-phosphate + H+  (cytosol)

22. Aldose-1-epimerase, EC 5.1.3.3
   Beta D-Galactose → D-Galactose  (periplasm)
   Genes: DLD14_RS00595 [WP_019234454_1]

23. Ketoinositol reductase
   Myo-Inositol + NADP+ ⇌ H+ + NADPH + 2-Inosose  (cytosol)
   Genes: iolG [WP_019234090_1]

24. Lactaldehyde dehydrogenase, EC 1.2.1.22
   H2O + L-Lactaldehyde + NAD+ → 2 H+ + L-Lactate + NADH  (cytosol)
   Genes: DLD14_RS09170 [WP_019233224_1] or DLD14_RS14875 [WP_019234375_1] or DLD14_RS18140 [WP_019235227_1]

25. Lacaldehyde reductase (S-propane-1,2-diol forming), EC 1.1.1.77
   H+ + L-Lactaldehyde + NADH ⇌ (S)-Propane-1,2-diol + NAD+  (cytosol)
   Genes: DLD14_RS09175 [WP_019233223_1] or DLD14_RS14975 [WP_019234356_1]

26. 2-oxopent-4-enoate hydratase, EC 4.2.1.80
   H2O + 2-Oxopent-4-enoate → 4-Hydroxy-2-oxopentanoate  (cytosol)

27. 4-hydroxy-2-oxopentanoate aldolase, EC 4.1.3.39
   4-Hydroxy-2-oxopentanoate → Acetaldehyde + Pyruvate  (cytosol)
   Genes: DLD14_RS01295 [WP_040522993_1]

28. Aldehyde dehydrogenase (acetaldehyde, NAD), EC 1.2.1.5
   Acetaldehyde + H2O + NAD+ → Acetate + 2 H+ + NADH  (cytosol)
   Genes: amaB [WP_019233120_1] or DLD14_RS14975 [WP_019234356_1] or DLD14_RS18140 [WP_019235227_1]

29. Methylisocitrate lyase, EC 4.1.3.30
   Methylisocitrate ⇌ Pyruvate + Succinate  (cytosol)
   Genes: prpB [WP_019232396_1]

30. Phenylacetate-CoA ligase, EC 6.2.1.30
   ATP + CoA + Phenylacetic acid → AMP + Phenylacetyl-CoA + Diphosphate  (cytosol)
   Genes: DLD14_RS04640 [WP_019234049_1]

31. Phosphoglycolate phosphatase, EC 3.1.3.18
   2-Phosphoglycolate + H2O → Glycolate + Phosphate  (cytosol)
   Genes: DLD14_RS07045 [WP_019233852_1] or WP_058388447.1

32. Glycolate oxidase
   Glycolate + Ubiquinone-8 → Glyoxylate + Ubiquinol-8  (cytosol)
   Genes: DLD14_RS00715 [WP_019234477_1]

33. Glycolate oxidase
   Glycolate + Menaquinone 8 → Glyoxylate + Menaquinol 8  (cytosol)
   Genes: DLD14_RS00715 [WP_019234477_1]

34. Glycolate oxidase
   2-Demethylmenaquinone 8 + Glycolate → 2-Demethylmenaquinol 8 + Glyoxylate  (cytosol)
   Genes: DLD14_RS00715 [WP_019234477_1]

35. Phosphomannomutase, EC 5.4.2.8
   D-Mannose 1-phosphate ⇌ D-Mannose 6-phosphate  (cytosol)
   Genes: DLD14_RS00875 [WP_019234506_1]

36. Phosphopentomutase 2 (deoxyribose), EC 5.4.2.7
   2-Deoxy-D-ribose 1-phosphate ⇌ 2-Deoxy-D-ribose 5-phosphate  (cytosol)
   Genes: DLD14_RS15485 [WP_019234250_1]

37. Deoxyribose-phosphate aldolase, EC 4.1.2.4
   2-Deoxy-D-ribose 5-phosphate → Acetaldehyde + Glyceraldehyde 3-phosphate  (cytosol)
   Genes: deoC [WP_019232200_1]

38. Trehalose-phosphatase, EC 3.1.3.12
   H2O + Alpha,alpha'-Trehalose 6-phosphate → Phosphate + Trehalose  (cytosol)
   Genes: DLD14_RS18185 [WP_019235236_1]

39. Alpha,alpha-trehalase, EC 3.2.1.28
   H2O + Trehalose → 2 D-Glucose  (cytosol)

40. UDPglucose 4-epimerase, EC 5.1.3.2
   UDPglucose ⇌ UDPgalactose  (cytosol)
   Genes: DLD14_RS02040 [WP_019232850_1] or DLD14_RS02020 [WP_019232854_1] or DLD14_RS14475 [WP_019233915_1] or WP_081595170.1

41. Uridine hydrolase, EC 3.2.2.3
   H2O + Uridine → D-Ribose + Uracil  (cytosol)
   Genes: DLD14_RS06400 [WP_019234962_1]

42. 3-methyl-2-oxopentanoate dehydrogenase (ferredoxin)
   (S)-3-Methyl-2-oxopentanoate + CoA + Ferredoxin (oxidized form 4:2) ⇌ CO2 + H+ + 2-Methylbutanoyl-CoA + Ferredoxin (reduced form 4:2)  (cytosol)

43. Acetate-CoA ligase (ADP-forming), EC 6.2.1.13
   ATP + CoA + Propionate (n-C3:0) → ADP + Phosphate + Propanoyl-CoA  (cytosol)
   Genes: acs [WP_019232519_1]

44. 2-methylcitrate synthase, EC 2.3.3.5
   H2O + Oxaloacetate + Propanoyl-CoA → 2-Methylcitrate + CoA + H+  (cytosol)
   Genes: prpC [WP_019232395_1]

45. 2-methylcitrate dehydratase, EC 4.2.1.79
   2-Methylcitrate → Cis-2-Methylaconitate + H2O  (cytosol)
   Genes: DLD14_RS10575 [WP_019232394_1]

46. 2-methylisocitrate dehydratase, EC 4.2.1.99
   Cis-2-Methylaconitate + H2O ⇌ Methylisocitrate  (cytosol)
   Genes: acnA [WP_019232275_1] or DLD14_RS17750 [WP_019235150_1]

47. Phosphate acetyltransferase, EC 2.3.1.8
   Phosphate + Propanoyl-CoA → CoA + Propanoyl phosphate  (cytosol)

48. Propionate kinase, EC 2.7.2.15
   ADP + Propanoyl phosphate ⇌ ATP + Propionate (n-C3:0)  (cytosol)
   Genes: DLD14_RS18185 [WP_019235236_1] or DLD14_RS00065 [WP_019235667_1]

Genes: DLD14_RS13420, acs, DLD14_RS06495, DLD14_RS09175, DLD14_RS14875, amaB, DLD14_RS14975, DLD14_RS18140, mutS, DLD14_RS12590, WP_019232891.1, DLD14_RS09415, DLD14_RS00700, DLD14_RS06380, DLD14_RS17925, DLD14_RS06400, deoC, DLD14_RS09850, DLD14_RS05330, nagB, DLD14_RS00595, DLD14_RS00715, glpK, DLD14_RS01295, iolG, DLD14_RS09170, DLD14_RS10575, prpB, prpC, acnA, DLD14_RS17750, DLD14_RS04640, DLD14_RS07045, WP_058388447.1, DLD14_RS00875, DLD14_RS18185, DLD14_RS00065, DLD14_RS15485, DLD14_RS02040, DLD14_RS02020, DLD14_RS14475, WP_081595170.1

Subsystem: Alternate Carbon Metabolism